Tetrahydrofolate biosynthesis in Phreatobacter stygius

Class: Cofactor biosynthesis. Proteins placed by automatic annotation (unreviewed entries).

Sub-pathway: 2-amino-4-hydroxy-6-hydroxymethyl-7,8-dihydropteridine diphosphate from 7,8-dihydroneopterin triphosphate
Step 3 of 4: dihydroneopterin aldolase (EC 4.1.2.25). Genes: folB (E8M01_21015, A0A4D7B7V5)
  7,8-dihydroneopterin = 6-hydroxymethyl-7,8-dihydropterin + glycolaldehyde [RHEA:10540]

Sub-pathway: 7,8-dihydrofolate from 2-amino-4-hydroxy-6-hydroxymethyl-7,8-dihydropteridine diphosphate and 4-aminobenzoate
Step 1 of 2: dihydropteroate synthase (EC 2.5.1.15). Genes: folP (E8M01_21010, A0A4D7AYS8)
  (7,8-dihydropterin-6-yl)methyl diphosphate + 4-aminobenzoate = 7,8-dihydropteroate + diphosphate [RHEA:19949]
Step 2 of 2: tetrahydrofolate synthase (EC 6.3.2.17); dihydrofolate synthase (EC 6.3.2.12). Genes: E8M01_21875 (A0A4D7BFJ1)
  (6S)-5,6,7,8-tetrahydrofolyl-(gamma-L-Glu)(n) + L-glutamate + ATP = (6S)-5,6,7,8-tetrahydrofolyl-(gamma-L-Glu)(n+1) + ADP + phosphate + H(+) [RHEA:10580]
  7,8-dihydropteroate + L-glutamate + ATP = 7,8-dihydrofolate + ADP + phosphate + H(+) [RHEA:23584]
  (6R)-5,10-methylenetetrahydrofolyl-(gamma-L-Glu)(n) + L-glutamate + ATP = (6R)-5,10-methylenetetrahydrofolyl-(gamma-L-Glu)(n+1) + ADP + phosphate + H(+) [RHEA:51912]
  10-formyltetrahydrofolyl-(gamma-L-Glu)(n) + L-glutamate + ATP = 10-formyltetrahydrofolyl-(gamma-L-Glu)(n+1) + ADP + phosphate + H(+) [RHEA:51904]

Sub-pathway: 5,6,7,8-tetrahydrofolate from 7,8-dihydrofolate
Step 1 of 1: dihydrofolate reductase (EC 1.5.1.3). Genes: E8M01_17160 (A0A4D7B5W6)
  (6S)-5,6,7,8-tetrahydrofolate + NADP(+) = 7,8-dihydrofolate + NADPH + H(+) [RHEA:15009]

Not placed at a step:
Other members. Genes: folK (E8M01_21020, A0A4D7B141)
